Organism: Mycolicibacterium hippocampi. Proteins placed by automatic annotation (unreviewed entries).

Member: phosphoenolpyruvate carboxykinase (GTP) (EC 4.1.1.32). Genes: pckG (MHIP_12810, A0A7I9ZJJ1), pckG (HLY00_2519, A0A850PSC5)
  oxaloacetate + GTP = phosphoenolpyruvate + GDP + CO2 [RHEA:10388]
Member: fructose-bisphosphatase (EC 3.1.3.11). Genes: glpX (MHIP_52600, A0A7I9ZVK5), HLY00_2162 (A0A850PR83), HLY00_2187 (A0A850PZI1)
  beta-D-fructose 1,6-bisphosphate + H2O = beta-D-fructose 6-phosphate + phosphate [RHEA:11064]
Member: pyruvate, water dikinase (EC 2.7.9.2). Genes: ppsA_1 (MHIP_27260, A0A7I9ZN52), HLY00_2848 (A0A850PZA6)
  pyruvate + ATP + H2O = phosphoenolpyruvate + AMP + phosphate + 2 H(+) [RHEA:11364]
Member: glucose-6-phosphate isomerase (EC 5.3.1.9). Genes: pgi (MHIP_54610, A0A7I9ZWE3), pgi (HLY00_2698, A0A850PWI9)
  alpha-D-glucose 6-phosphate = beta-D-fructose 6-phosphate [RHEA:11816]
Member: triose-phosphate isomerase (EC 5.3.1.1). Genes: lerI (MHIP_05950, A0A7I9ZGH5), tpiA (MHIP_34910, A0A7I9ZQP3), tpiA (HLY00_5847, A0A850PKE2), HLY00_1093 (A0A850PTE5)
  D-glyceraldehyde 3-phosphate = dihydroxyacetone phosphate [RHEA:18585]
Member: pyruvate carboxylase (EC 6.4.1.1). Genes: pyc (MHIP_29410, A0A7I9ZP92), HLY00_3084 (A0A850PY56)
  hydrogencarbonate + pyruvate + ATP = oxaloacetate + ADP + phosphate + H(+) [RHEA:20844]

Pathway: gluconeogenesis (carbohydrate biosynthesis) in Mycolicibacterium hippocampi.
